One subsystem of Minicystis-rosea (paromita98/RECONSTRUCTION-OF-GENOME-SCALE-METABOLIC-MODEL), a genome-scale metabolic model of Minicystis rosea: 14 reactions and 11 genes.

1. carbonate hydro-lyase (carbon-dioxide-forming), EC 4.2.1.1
   H+ + H2CO3 ⇌ CO2 + H2O  (cytosol)
   Genes: (NZ_CP016211_1_11260845_11261948 or NZ_CP016211_1_11920828_11922000) and NZ_CP016211_1_5600008_5598728

2. (S)-malate:NAD+ oxidoreductase (decarboxylating), EC 1.1.1.38
   NAD + L-Malate → CO2 + Pyruvate + NADH  (cytosol)
   Genes: NZ_CP016211_1_1560809_1559178 or NZ_CP016211_1_6827924_6826278

3. ATP:pyruvate,phosphate phosphotransferase, EC 2.7.9.1
   Pyruvate + ATP + Phosphate → 2 H+ + AMP + PPi + Phosphoenolpyruvate  (cytosol)
   Genes: NZ_CP016211_1_10394375_10391700

4. phosphate:oxaloacetate carboxy-lyase (adding phosphate;phosphoenolpyruvate-forming), EC 4.1.1.31
   CO2 + H2O + Phosphoenolpyruvate → H+ + Phosphate + Oxaloacetate  (cytosol)
   Genes: NZ_CP016211_1_6325109_6322344

5. oxaloacetate carboxy-lyase (pyruvate-forming), EC 1.1.1.38
   H+ + Oxaloacetate → CO2 + Pyruvate  (cytosol)
   Genes: NZ_CP016211_1_12490814_12491818 or NZ_CP016211_1_1560809_1559178 or NZ_CP016211_1_6827924_6826278

6. L-Alanine:2-oxoglutarate aminotransferase, EC 2.6.1.2
   2-Oxoglutarate + L-Alanine ⇌ Pyruvate + L-Glutamate  (cytosol)
   Genes: NZ_CP016211_1_4207570_4208757

7. L-Aspartate:2-oxoglutarate aminotransferase, EC 2.6.1.1
   2-Oxoglutarate + L-Aspartate ⇌ L-Glutamate + Oxaloacetate  (cytosol)
   Genes: NZ_CP016211_1_1309306_1310451

8. L-Phenylalanine:2-oxoglutarate aminotransferase, EC 2.6.1.1, 2.6.1.57, 2.6.1.27
   2-Oxoglutarate + L-Phenylalanine ⇌ L-Glutamate + Phenylpyruvate  (cytosol)
   Genes: NZ_CP016211_1_1309306_1310451

9. L-Tyrosine:2-oxoglutarate aminotransferase, EC 2.6.1.1
   2-Oxoglutarate + L-Tyrosine ⇌ L-Glutamate + p-hydroxyphenylpyruvate  (cytosol)
   Genes: NZ_CP016211_1_1309306_1310451

10. L-Cysteine:2-oxoglutarate aminotransferase, EC 2.6.1.1
   2-Oxoglutarate + L-Cysteine ⇌ L-Glutamate + Mercaptopyruvate  (cytosol)
   Genes: NZ_CP016211_1_1309306_1310451

11. L-Cysteate:2-oxoglutarate aminotransferase, EC 2.6.1.1
   2-Oxoglutarate + L-Cysteate ⇌ L-Glutamate + 3-Sulfopyruvate  (cytosol)
   Genes: NZ_CP016211_1_1309306_1310451

12. 3-Sulfino-L-alanine:2-oxoglutarate aminotransferase, EC 2.6.1.1
   2-Oxoglutarate + 3-Sulfinoalanine ⇌ L-Glutamate + 3-Sulfinopyruvate  (cytosol)
   Genes: NZ_CP016211_1_1309306_1310451

13. L-erythro-4-Hydroxyglutamate:2-oxoglutarate aminotransferase, EC 2.6.1.1
   2-Oxoglutarate + (2S,4R)-2-amino-4-hydroxypentanedioate ⇌ L-Glutamate + (2R)-2-hydroxy-4-oxopentanedioate  (cytosol)
   Genes: NZ_CP016211_1_1309306_1310451

14. (S)-malate:NAD+ oxidoreductase, EC 1.1.1.37
   NAD + L-Malate ⇌ H+ + NADH + Oxaloacetate  (cytosol)
   Genes: NZ_CP016211_1_13139502_13138576

Genes: NZ_CP016211_1_11260845_11261948, NZ_CP016211_1_11920828_11922000, NZ_CP016211_1_5600008_5598728, NZ_CP016211_1_10394375_10391700, NZ_CP016211_1_1560809_1559178, NZ_CP016211_1_6827924_6826278, NZ_CP016211_1_12490814_12491818, NZ_CP016211_1_4207570_4208757, NZ_CP016211_1_13139502_13138576, NZ_CP016211_1_6325109_6322344, NZ_CP016211_1_1309306_1310451

Subsystem: C4 photosynthetic carbon assimilation cycle, NAD-ME type